A KEGG organism pathway
Organism: Acinetobacter thermotolerans (Prokaryotes > Bacteria > other Gammaproteobacteria > Acinetobacter)
Genes are placed on KEGG's reference pathway by orthology. The organism may not use every step.
Only part of this genome's gene assignments is listed here.

Reactions
* Succinate + Quinone => Fumarate + Hydroquinone. Quinone + Succinate <=> Hydroquinone + Fumarate (R02164, EC 1.3.5.1). Catalysed by succinate dehydrogenase flavoprotein subunit: sdhA (ABEF79_11445); succinate dehydrogenase cytochrome b subunit: sdhC (ABEF79_11455); succinate dehydrogenase membrane anchor subunit: sdhD (ABEF79_11450).
* Ubiquinone + NADH + H+ => Ubiquinol + NAD+. Ubiquinone + NADH + H+ + 4 H+ <=> Ubiquinol + NAD+ + 4 H+ (R11945, EC 7.1.1.2). Catalysed by NADH-quinone oxidoreductase subunit A: ndhC (ABEF79_03425); NADH-quinone oxidoreductase subunit E: nuoE (ABEF79_03440); NADH-quinone oxidoreductase subunit F: nuoF (ABEF79_03445); NADH-quinone oxidoreductase subunit G: nuoG (ABEF79_03450); NADH-quinone oxidoreductase subunit H: nuoH (ABEF79_03455); NADH-quinone oxidoreductase subunit I: nuoI (ABEF79_03460); NADH-quinone oxidoreductase subunit J: nuoJ (ABEF79_03465); NADH-quinone oxidoreductase subunit K: nuoK (ABEF79_03470); NADH-quinone oxidoreductase subunit L: nuoL (ABEF79_03475); NADH-quinone oxidoreductase subunit M: nuoM (ABEF79_03480); NADH-quinone oxidoreductase subunit N: nuoN (ABEF79_03485).

Other genes on the map
* cydX (ABEF79_08320): cytochrome bd-I ubiquinol oxidase subunit X [K00424; EC 7.1.1.7]
* cydB (ABEF79_08315): cytochrome bd ubiquinol oxidase subunit II [K00426; EC 7.1.1.7]
* cydB (ABEF79_11915): cytochrome bd ubiquinol oxidase subunit II [K00426; EC 7.1.1.7]
* cydB (ABEF79_16345): cytochrome bd ubiquinol oxidase subunit II [K00426; EC 7.1.1.7]
* ppk1 (ABEF79_11570): polyphosphate kinase [K00937; EC 2.7.4.1]
* ppa (ABEF79_14700): inorganic pyrophosphatase [K01507; EC 3.6.1.1]
* atpB (ABEF79_14945): F-type H+-transporting ATPase subunit a [K02108]
* atpE (ABEF79_14940): F-type H+-transporting ATPase subunit c [K02110]
* atpA (ABEF79_14925): F-type H+/Na+-transporting ATPase subunit alpha [K02111; EC 7.1.2.2, 7.2.2.1]
* atpD (ABEF79_14915): F-type H+/Na+-transporting ATPase subunit beta [K02112; EC 7.1.2.2, 7.2.2.1]
* atpG (ABEF79_14920): F-type H+-transporting ATPase subunit gamma [K02115]
* cyoE (ABEF79_06690): heme o synthase [K02257; EC 2.5.1.141]
* cyoA (ABEF79_06710): cytochrome o ubiquinol oxidase subunit II [K02297; EC 7.1.1.3]
* cyoB (ABEF79_06705): cytochrome o ubiquinol oxidase subunit I [K02298; EC 7.1.1.3]
* cyoC (ABEF79_06700): cytochrome o ubiquinol oxidase subunit III [K02299]

This pathway is Oxidative phosphorylation - Acinetobacter thermotolerans.
KEGG pathway atv00190
Class: Metabolism > Energy metabolism

Modules complete in this genome
* NADH:quinone oxidoreductase, prokaryotes (M00144)
* Succinate dehydrogenase, prokaryotes (M00149)
* F-type ATPase, prokaryotes and chloroplasts (M00157)
